AA17G00077 targets
Aethionema arabicum, PlantRegMap

Method: promoter motif matches that lie in conserved elements or pass the FunTFBS conservation filter

Targets with a functional binding site (FunTFBS) (42):
AA56G00039, AA15G00173, AA2G00188, AA86G00002, AA8G00204, AA31G00206, AA60G00203, AA57G00381, AA207G00007, AA21G00205, AA15G00174, AA54G00227, AA1G00015, AA10G00189, AA8G00183, AA82G00008, AA35G00005, AA31G00064, AA54G00338, AA58G00008, AA776G00001, AA9G00176, AA1399G00002, AA40G00424, AA57G00353,
AA86G00009, AA35G00040, AA8G00205, AA26G00196, AA320G00005, AA32G01054, AA21G00469, AA93G00244, AA53G00301, AA8G00163, AA15G00142, AA3G00031, AA40G00569, AA57G00382, AA53G00025, AA39G00750, AA54G00260

Targets with a motif in a conserved element (45):
AA33G00147, AA18G00135, AA53G00677, AA26G00195, AA53G00424, AA65G00039, AA32G01050, AA61G00179, AA54G00344, AA10G00302, AA4G00014, AA31G00309, AA26G00795, AA26G00592, AA38G00006, AA68G00044, AA53G00503, AA15G00285, AA23G00062, AA31G00240, AA16G00083, AA29G00253, AA1247G00001, AA61G00458, AA40G00610,
AA61G00125, AA20G00039, AA29G00011, AA25G00016, AA57G00241, AA8G00068, AA29G00010, AA9G00110, AA29G00184, AA6G00225, AA31G00308, AA5G00137, AA6G00224, AA25G00118, AA56G00065, AA26G00797, AA44G00674, AA15G00284, AA32G01174, AA33G00154
